# Shigellosis - Neomonachus schauinslandi (Hawaiian monk seal)
KEGG pathway nsu05131
Organism: Neomonachus schauinslandi (Hawaiian monk seal) (Eukaryotes > Animals > Mammals > Carnivora)
The steps and any description are KEGG's general ones. This genome's genes are matched to them by orthology.
Class: Human Diseases > Infectious disease: bacterial

Shigellosis, or bacillary dysentery, is an intestinal infection caused by Shigella, a genus of enterobacteria. Shigella are potential food-borne pathogens that are capable of colonizing the intestinal epithelium by exploiting epithelial-cell functions and circumventing the host innate immune response. During basolateral entry into the host-cell cytoplasm, Shigella deliver a subset of effectors into the host cells through the type III secretion system. The effectors induce membrane ruffling through the stimulation of the Rac1-WAVE-Arp2/3 pathway, enabling bacterial entry into the epithelial cells. During multiplication within the cells, Shigella secrete another subset of effectors. VirG induces actin polymerization at one pole of the bacteria, allowing the bacteria to spread intracellularly and to infect adjacent cells. OspF, OspG and IpaH(9.8) downregulate the production of proinflammatory cytokines such as IL-8, helping bacteria circumvent the innate immune response.

## Interactions and regulation (reference wiring, genes placed by orthology)
Key: -> activation, -| inhibition, => induced expression, =| repressed expression, --- binding, -+- dissociation, ..> indirect effect, -/- lost interaction, ... state change.
the complex of VCL + TLN1/TLN2 -> ACTB/ACTG1
the complex of ITGA5 + ITGB1 -> SRC; PTK2
the complex of ITGA5 + ITGB1 --- ACTN1/ACTN4; ILK; TLN1/TLN2
TLN1/TLN2 --- VCL
ILK -> ACTB/ACTG1
ACTN1/ACTN4 -> ACTB/ACTG1
PTK2 --- TLN1/TLN2
PTK2 -> CTTN/HCLS1; the complex of BCAR1 + CRKL/CRK; PXN (phosphorylation)
PTK2 -> RHOA/110571294 [RHOA] (indirect effect)
RHOA/110571294 [RHOA] -> DIAPH1; ROCK1/ROCK2
DIAPH1 -> ACTB/ACTG1 (indirect effect)
ROCK1/ROCK2 -> MYL2 group (MYL2, MYL5, MYL7, MYL9, MYL10, MYL11, 110572597 [MYL12], 110576827 [MYL12], 110576828 [MYL12], 110587287 [MYL12]) (phosphorylation)
MYL2 group -> ACTB/ACTG1 (indirect effect)
PXN -> the complex of BCAR1 + CRKL/CRK
PXN -> CDC42/110577050 [CDC42]/123325993 [CDC42] (indirect effect)
the complex of BCAR1 + CRKL/CRK -> ELMO1/ELMO2
CTTN/HCLS1 -> CRKL/CRK; ACTR2 group (ACTR2, ACTR3B, ACTR3, ARPC5, ARPC5L, ARPC4, ARPC3, ARPC1B, ARPC1A, ARPC2, 110572573 [ARPC3], 110577769 [ARPC3], 110577998 [ARPC3], 110580098 [ARPC3], 110583027 [ARPC3], 110584951 [ARPC3], 110585751 [ARPC3], 110590018 [ARPC3], 110571914 [ARPC2])
ACTR2 group -> ACTB/ACTG1
SRC --- TLN1/TLN2
SRC -> CTTN/HCLS1; the complex of BCAR1 + CRKL/CRK; PXN (phosphorylation)
SRC -> RHOA/110571294 [RHOA] (indirect effect)
the complex of DOCK1 + ELMO1/ELMO2 -> RAC1/110572663 [RAC1]
RAC1/110572663 [RAC1] -> WASF1/WASF2
WASF1/WASF2 -> ACTR2 group
CDC42/110577050 [CDC42]/123325993 [CDC42] --- WASL
WASL -> ACTR2 group
WASL --- VCL
VCL --- PFN2 group (PFN2, PFN1, PFN4, PFN3, 110570617 [PFN])
1-Phosphatidyl-1D-myo-inositol 5-phosphate -> EGFR
EGFR -> PIK3CB group (PIK3CB, PIK3CD, PIK3CA, PIK3R2, PIK3R1, 110575009 [PIK3R1_2_3])
PIK3CB group -> Phosphatidylinositol-3,4,5-trisphosphate
Phosphatidylinositol-3,4,5-trisphosphate -> CYTH3 group (CYTH3, CYTH1, CYTH2, CYTH4, 110591992 [CYTH]); AKT1/AKT3/AKT2
CYTH3 group -> ARF6
ARF6 -> ARF1/110570375 [ARF1_2]/110578297 [ARF1_2]
ARF1/110570375 [ARF1_2]/110578297 [ARF1_2] -> WASF1/WASF2
AKT1/AKT3/AKT2 -> MDM2 (phosphorylation)
AKT1/AKT3/AKT2 -> RPS6KB2/RPS6KB1 (phosphorylation, indirect effect)
AKT1/AKT3/AKT2 -| FOXO1 group (FOXO1, FOXO3, FOXO4, FOXO6); GSK3A/GSK3B (phosphorylation)
MDM2 -| TP53
TP53 => BCL2L1; BCL2
ATM -> TP53
PLCB3 group (PLCB3, PLCB1, PLCB4, PLCB2, PLCD1, PLCD3, PLCD4, PLCE1, PLCG1, PLCG2, PLCZ1) -> D-myo-Inositol 1,4,5-trisphosphate
D-myo-Inositol 1,4,5-trisphosphate -> ITPR1/ITPR2/ITPR3
ITPR1/ITPR2/ITPR3 -> Calcium cation
Calcium cation -> CAST/110590626 [CAST]
CAST/110590626 [CAST] -| the complex of CAPNS1 + CAPN1/CAPN2
CAPN1/CAPN2 -| TP53 (phosphorylation)
BNIP3 -> PPID/110570304 [PPID]
the complex of HK3 group (HK3, HK2, HKDC1, HK1) + VDAC1/110594300 [VDAC1] -| BAX (indirect effect)
BAX -> 110575385 [CYC] group (110575385 [CYC], 110579961 [CYC], 110592054 [CYC], 110594255 [CYC]) (indirect effect)
IL1B -> IL1R1
IL1R1 -> TRAF6 (indirect effect)
TRAF6 -> the complex of TAB1/TAB2/TAB3 + MAP3K7
the complex of TAB1/TAB2/TAB3 + MAP3K7 -> CHUK/IKBKB (phosphorylation)
Lipopolysaccharide -> CD14
CD14 -> TLR4
TLR4 -> TRAF6 (indirect effect)
110586195 [CASP4] -> IL1B; IL18 (indirect effect)
TNF -> TNFRSF1A
TNFRSF1A -> the complex of TRAF2/TRAF5 + RIPK1 + TRADD
the complex of TRAF2/TRAF5 + RIPK1 + TRADD -> the complex of TAB1/TAB2/TAB3 + MAP3K7
TLR5 -> TRAF6 (indirect effect)
UBE2V1/UBE2V2/110576062 [UBE2V] -> TRAF2/TRAF5 (ubiquitination)
TNIP1 -| IKBKG
the complex of CHUK/IKBKB + IKBKG phosphorylates NFKBIA/NFKBIB
NFKBIA/NFKBIB -+- the complex of NFKB1 + RELA
the complex of NFKB1 + RELA => TNF; CXCL8; TIFA
the complex of RBX1 group (RBX1, CUL1, SKP1, 110579487 [SKP1]) + BTRC/FBXW11 + UBE2D1/UBE2D2 -> NFKBIA/NFKBIB (ubiquitination)
U2AF1/U2AF1L4 => CXCL8; CCL5; CSF2; IL1B
Diacylglycerol -> PRKCD/PRKCE/PRKCQ
PRKCD/PRKCE/PRKCQ -> TRAF2 (indirect effect)
TRAF2 -> RIPK1
RIPK1 -> the complex of TAB1/TAB2/TAB3 + MAP3K7
the complex of RBCK1 + RNF31 + SHARPIN -> RIPK1 (ubiquitination)
Diacylglycerol -> the complex of BCL10 + MALT1 (indirect effect)
the complex of BCL10 + MALT1 -> TRAF6
D-glycero-beta-D-manno-Heptose 1,7-bisphosphate -> TIFA (indirect effect)
TIFA -> TRAF6
UBE2V1/UBE2V2/110576062 [UBE2V] -> TRAF6
the complex of NOD1 + ARHGEF2 -> RIPK2
RIPK2 -> CHUK/IKBKB (phosphorylation)
RIPK2 -> MAPK9/MAPK8/MAPK10 (indirect effect)
RIPK2 => BCL2 (indirect effect)
BCL2 -| PPID/110570304 [PPID]
MAPK9/MAPK8/MAPK10 -> JUN (phosphorylation)
CGAS -> STING1 via Cyclic GMP-AMP
ARF1/110570375 [ARF1_2]/110578297 [ARF1_2] -> STING1
STING1 -> TBK1
TBK1 -> IRF3
IRF3 => IFNB1
MAPK1/MAPK3 -> RPS6KA5 (phosphorylation)
RPS6KA5 -> H3-4 group (H3-4, 110571397 [H3], 110578551 [H3], 110581843 [H3], 110585342 [H3], 110586608 [H3], 110588638 [H3], 123325487 [H3], 123325490 [H3], 123325491 [H3], 123325513 [H3], 123325515 [H3], 123325516 [H3]); CBX3 group (CBX3, 110574190 [CBX3], 110576958 [CBX3], 110582883 [CBX3], 110583016 [CBX3], 123325103 [CBX3]) (phosphorylation)
H3-4 group => CXCL8
CBX3 group => CXCL8
the complex of ATG16L1 + ATG5 + ATG12 -> MAP1LC3C group (MAP1LC3C, MAP1LC3A, MAP1LC3B, 110590011 [MAP1LC])
MYD88 -> TBK1 (indirect effect)
RRAGA group (RRAGA, RRAGB, RRAGC, RRAGD) -> MTOR/RPTOR/AKT1S1
1-Phosphatidyl-1D-myo-inositol 3-phosphate --- WIPI1/WIPI2
WIPI1/WIPI2 --- TECPR1
TECPR1 --- ATG5
MAP1LC3C group --- SQSTM1; CALCOCO2
CALCOCO2 --- UBA52 group (UBA52, RPS27A, UBB, 110572605 [RP-L40e], 110586377 [RP-L40e], 123324321 [RP-L40e], 110576280 [RP-S27Ae], 110585897 [RP-S27Ae], 110587656 [RP-S27Ae], 110588689 [RP-S27Ae], 110590956 [RP-S27Ae], 110591344 [RP-S27Ae]); SEPTIN2 group (SEPTIN2, SEPTIN9, SEPTIN3, SEPTIN12, SEPTIN6, SEPTIN8, SEPTIN11, SEPTIN7, 110584165 [SEPT2], 110569679 [SEPT7])
SQSTM1 --- UBA52 group; SEPTIN2 group
C3 is linked to ATG16L1 (relation type not given)
ATG16L1 is linked to MAP1LC3C group (relation type not given)
FNBP1L/FNBP1 -| SQSTM1; CALCOCO2 (indirect effect)
GLMN -| NLRP3; NLRC4
NLRP3 -> 110589905 [PYCARD]
NLRC4 -> 110589905 [PYCARD]

## Genes
HK3 (110588350): hexokinase-3 [K00844; EC 2.7.1.1]
HK2 (110588874): hexokinase-2 [K00844; EC 2.7.1.1]
HKDC1 (110589230): hexokinase HKDC1 isoform X1 [K00844; EC 2.7.1.1]
HK1 (110589652): hexokinase-1 isoform X1 [K00844; EC 2.7.1.1]
PIK3C3 (110577075): phosphatidylinositol 3-kinase catalytic subunit type 3 [K00914; EC 2.7.1.137]
PIK3CB (110570825): phosphatidylinositol 4,5-bisphosphate 3-kinase catalytic subunit beta isoform [K00922; EC 2.7.1.153]
PIK3CD (110575119): phosphatidylinositol 4,5-bisphosphate 3-kinase catalytic subunit delta isoform isoform X1 [K00922; EC 2.7.1.153]
PIK3CA (110582352): phosphatidylinositol 4,5-bisphosphate 3-kinase catalytic subunit alpha isoform [K00922; EC 2.7.1.153]
PLCG1 (110579324): LOW QUALITY PROTEIN: 1-phosphatidylinositol 4,5-bisphosphate phosphodiesterase gamma-1 [K01116; EC 3.1.4.11]
CAPN1 (110576359): calpain-1 [K01367; EC 3.4.22.52]
BAX (110572854): apoptosis regulator BAX isoform X3 [K02159]
BCL2 (110577152): apoptosis regulator Bcl-2 isoform X1 [K02161]
NFKB1 (110572155): nuclear factor NF-kappa-B p105 subunit isoform X1 [K02580]
NFKBIB (110590277): NF-kappa-B inhibitor beta isoform X2 [K02581]
PIK3R2 (110574558): phosphatidylinositol 3-kinase regulatory subunit beta isoform X1 [K02649]
110575009: phosphoinositide-3-kinase regulatory subunit alpha/beta/delta [K02649]
PIK3R1 (110591287): phosphatidylinositol 3-kinase regulatory subunit alpha isoform X1 [K02649]
RIPK1 (110586632): receptor-interacting serine/threonine-protein kinase 1 [K02861; EC 2.7.11.1]
110572605: LOW QUALITY PROTEIN: ubiquitin-like [K02927]
UBA52 (110574551): ubiquitin-60S ribosomal protein L40 [K02927]
110586377: ubiquitin-60S ribosomal protein L40-like [K02927]
123324321: ubiquitin-60S ribosomal protein L40-like [K02927]
110576280: ubiquitin-40S ribosomal protein S27a-like [K02977]
110585897: ubiquitin-40S ribosomal protein S27a-like [K02977]
110587656: ubiquitin-40S ribosomal protein S27a-like [K02977]
110588689: ubiquitin-40S ribosomal protein S27a-like [K02977]
RPS27A (110590489): ubiquitin-40S ribosomal protein S27a [K02977]
110590956: ubiquitin-40S ribosomal protein S27a-like [K02977]
110591344: ubiquitin-40S ribosomal protein S27a-like [K02977]
GSK3B (110582720): glycogen synthase kinase-3 beta isoform X1 [K03083; EC 2.7.11.26]
110579487: S-phase kinase-associated protein 1-like [K03094]
SKP1 (110591280): S-phase kinase-associated protein 1 [K03094]
TNF (110586713): tumor necrosis factor [K03156]
TNFRSF1A (110580878): tumor necrosis factor receptor superfamily member 1A [K03158]
TRADD (110592808): tumor necrosis factor receptor type 1-associated DEATH domain protein isoform X1 [K03171]
TRAF2 (110581233): TNF receptor-associated factor 2 isoform X1 [K03173; EC 2.3.2.27]
TRAF6 (110576276): TNF receptor-associated factor 6 [K03175; EC 2.3.2.27]
CUL1 (110582976): cullin 1 [K03347]
BTRC (110589225): LOW QUALITY PROTEIN: F-box\/WD repeat-containing protein 1A [K03362]
FBXW11 (110590443): F-box\/WD repeat-containing protein 11 [K03362]
CAPN2 (110571384): calpain-2 catalytic subunit isoform X2 [K03853; EC 3.4.22.53]
RBX1 (110577946): E3 ubiquitin-protein ligase RBX1 isoform X2 [K03868; EC 2.3.2.32]
C3 (110593993): complement C3 [K03990]
110590626: calpastatin [K04281]
CAST (110590821): calpastatin [K04281]
EGFR (110592687): epidermal growth factor receptor isoform X1 [K04361; EC 2.7.10.1]
MAPK1 (110578336): mitogen-activated protein kinase 1 isoform X1 [K04371; EC 2.7.11.24]
MAPK3 (110589825): mitogen-activated protein kinase 3 [K04371; EC 2.7.11.24]
IL1R1 (110572074): LOW QUALITY PROTEIN: interleukin-1 receptor type 1 [K04386]
CD14 (110591020): monocyte differentiation antigen CD14 [K04391]
RAC1 (110571993): ras-related C3 botulinum toxin substrate 1 isoform X1 [K04392]
110572663: LOW QUALITY PROTEIN: ras-related C3 botulinum toxin substrate 1-like [K04392]
CDC42 (110575167): cell division control protein 42 homolog isoform X1 [K04393]
110577050: cell division control protein 42 homolog [K04393]
123325993: cell division control protein 42 homolog [K04393]
110586195: caspase 4 [K04394; EC 3.4.22.57, 3.4.22.64]
TAB1 (110577941): TGF-beta-activated kinase 1 and MAP3K7-binding protein 1 [K04403]
TAB2 (110583336): TGF-beta-activated kinase 1 and MAP3K7-binding protein 2 [K04404]
MAP3K7 (110583654): mitogen-activated protein kinase kinase kinase 7 isoform X2 [K04427; EC 2.7.11.25]
CRKL (110578344): crk-like protein isoform X1 [K04438]
CRK (110592943): adapter molecule crk isoform X1 [K04438]
MAPK9 (110580283): LOW QUALITY PROTEIN: mitogen-activated protein kinase 9 [K04440; EC 2.7.11.24]
MAPK8 (110589690): mitogen-activated protein kinase 8 isoform X1 [K04440; EC 2.7.11.24]
MAPK10 (110591392): mitogen-activated protein kinase 10 isoform X1 [K04440; EC 2.7.11.24]
MAPK13 (110575614): mitogen-activated protein kinase 13 isoform X1 [K04441; EC 2.7.11.24]
MAPK14 (110575674): mitogen-activated protein kinase 14 isoform X1 [K04441; EC 2.7.11.24]
MAPK12 (110578302): mitogen-activated protein kinase 12 isoform X1 [K04441; EC 2.7.11.24]
MAPK11 (110578303): mitogen-activated protein kinase 11 isoform X1 [K04441; EC 2.7.11.24]
RPS6KA5 (110571509): ribosomal protein S6 kinase alpha-5 isoform X1 [K04445; EC 2.7.11.1]
JUN (110575086): transcription factor AP-1 isoform X1 [K04448]
TP53 (110584444): cellular tumor antigen p53 [K04451]
AKT1 (110571694): RAC-alpha serine/threonine-protein kinase [K04456; EC 2.7.11.1]
AKT3 (110574156): RAC-gamma serine/threonine-protein kinase [K04456; EC 2.7.11.1]
AKT2 (110590250): RAC-beta serine/threonine-protein kinase [K04456; EC 2.7.11.1]
CHUK (110589216): inhibitor of nuclear factor kappa-B kinase subunit alpha [K04467; EC 2.7.11.10]
110571294: LOW QUALITY PROTEIN: transforming protein RhoA-like [K04513]
RHOA (110577553): transforming protein RhoA [K04513]
ROCK1 (110576837): rho-associated protein kinase 1 [K04514; EC 2.7.11.39]
IL1B (110587160): interleukin-1 beta [K04519]
BCL2L1 (110579449): bcl-2-like protein 1 isoform X1 [K04570]
RPS6KB2 (110576039): ribosomal protein S6 kinase beta-2 isoform X2 [K04688; EC 2.7.11.1]
RPS6KB1 (110592787): ribosomal protein S6 kinase beta-1 isoform X1 [K04688; EC 2.7.11.1]
ATM (110586182): serine-protein kinase ATM [K04728; EC 2.7.11.1]
MYD88 (110569660): myeloid differentiation primary response protein MyD88 isoform X2 [K04729]
NFKBIA (110585142): NF-kappa-B inhibitor alpha isoform X2 [K04734]
RELA (110575986): transcription factor p65 [K04735]
ITPR1 (110584934): inositol 1,4,5-trisphosphate receptor type 1 isoform X1 [K04958]
ITPR2 (110580957): inositol 1,4,5-trisphosphate receptor type 2 [K04959]
ITPR3 (110575641): inositol 1,4,5-trisphosphate receptor type 3 isoform X1 [K04960]
TBK1 (110570585): serine/threonine-protein kinase TBK1 isoform X2 [K05410; EC 2.7.11.10]
IRF3 (110572882): interferon regulatory factor 3 isoform X1 [K05411]
IFNB1 (110587130): interferon beta [K05415]
CSF2 (110591203): granulocyte-macrophage colony-stimulating factor [K05427]
IL18 (110586386): interleukin-18 isoform X1 [K05482]
ACTB (110572001): actin, cytoplasmic 1 [K05692]
ACTG1 (110572558): actin, cytoplasmic 2 [K05692]
ACTN1 (110571716): alpha-actinin-1 [K05699]
ACTN4 (110590342): alpha-actinin-4 isoform X2 [K05699]
VCL (110589609): vinculin isoform X2 [K05700]
SRC (110579592): proto-oncogene tyrosine-protein kinase Src [K05704; EC 2.7.10.2]
ITGB1 (110576795): integrin beta-1 isoform X2 [K05719]
PTK2 (110579255): focal adhesion kinase 1 isoform X6 [K05725; EC 2.7.10.2]
BCAR1 (110591950): breast cancer anti-estrogen resistance protein 1 [K05726]
DIAPH1 (110591296): protein diaphanous homolog 1 [K05740]
WASF2 (110575196): wiskott-Aldrich syndrome protein family member 2 [K05748]
WASF1 (110583066): wiskott-Aldrich syndrome protein family member 1 isoform X1 [K05753]
ARPC5 (110573958): actin-related protein 2/3 complex subunit 5 isoform X1 [K05754]
ARPC5L (110581890): actin-related protein 2/3 complex subunit 5-like protein isoform X2 [K05754]
ARPC4 (110585105): actin-related protein 2/3 complex subunit 4 [K05755]
110572573: actin-related protein 2/3 complex subunit 3-like [K05756]
110577769: actin-related protein 2/3 complex subunit 3 [K05756]
110577998: actin-related protein 2/3 complex subunit 3-like [K05756]
110580098: actin-related protein 2/3 complex subunit 3-like [K05756]
110583027: actin-related protein 2/3 complex subunit 3-like [K05756]
110584951: actin-related protein 2/3 complex subunit 3-like [K05756]
110585751: actin-related protein 2/3 complex subunit 3-like [K05756]
ARPC3 (110588290): actin-related protein 2/3 complex subunit 3 isoform X2 [K05756]
110590018: actin-related protein 2/3 complex subunit 3-like [K05756]
ARPC1B (110571859): actin-related protein 2/3 complex subunit 1B [K05757]
ARPC1A (110571984): actin-related protein 2/3 complex subunit 1A isoform X2 [K05757]
110571914: LOW QUALITY PROTEIN: actin-related protein 2/3 complex subunit 2-like [K05758]
ARPC2 (110591823): actin-related protein 2/3 complex subunit 2 [K05758]
110570617: profilin-2-like [K05759]
PFN2 (110576738): profilin-2 isoform X1 [K05759]
PFN1 (110584621): profilin-1 [K05759]
PFN4 (110587542): profilin-4 [K05759]
PFN3 (110588467): profilin-3 [K05759]
PXN (110592586): paxillin isoform X1 [K05760]
PLCD1 (110569662): phosphatidylinositol phospholipase C, delta [K05857; EC 3.1.4.11]
PLCD3 (110573264): phosphatidylinositol phospholipase C, delta [K05857; EC 3.1.4.11]
PLCD4 (110592179): phosphatidylinositol phospholipase C, delta [K05857; EC 3.1.4.11]
PLCB3 (110575943): 1-phosphatidylinositol 4,5-bisphosphate phosphodiesterase beta-3 isoform X1 [K05858; EC 3.1.4.11]
PLCB1 (110579316): 1-phosphatidylinositol 4,5-bisphosphate phosphodiesterase beta-1 [K05858; EC 3.1.4.11]
PLCB4 (110579349): 1-phosphatidylinositol 4,5-bisphosphate phosphodiesterase beta-4 isoform X1 [K05858; EC 3.1.4.11]
PLCB2 (110585213): 1-phosphatidylinositol 4,5-bisphosphate phosphodiesterase beta-2 isoform X1 [K05858; EC 3.1.4.11]
PLCG2 (110593864): 1-phosphatidylinositol 4,5-bisphosphate phosphodiesterase gamma-2 [K05859; EC 3.1.4.11]
PLCE1 (110589716): phosphatidylinositol phospholipase C, epsilon [K05860; EC 3.1.4.11]
PLCZ1 (110581000): phosphatidylinositol phospholipase C, zeta [K05861; EC 3.1.4.11]
VDAC1 (110591289): voltage-dependent anion-selective channel protein 1 isoform X1 [K05862]
110594300: LOW QUALITY PROTEIN: voltage-dependent anion-selective channel protein 1-like [K05862]
110570304: peptidyl-prolyl isomerase D [K05864; EC 5.2.1.8]
PPID (110588636): peptidyl-prolyl isomerase D [K05864; EC 5.2.1.8]
PRKCD (110584785): protein kinase C delta type [K06068; EC 2.7.11.13]
CTTN (110576394): src substrate cortactin isoform X1 [K06106]
HCLS1 (110582428): hematopoietic lineage cell-specific protein [K06106]
CD44 (110576273): CD44 antigen isoform X1 [K06256]
TLN1 (110581482): talin-1 [K06271]
TLN2 (110583812): talin-2 isoform X1 [K06271]
ILK (110576525): integrin-linked protein kinase isoform X1 [K06272; EC 2.7.11.1]
ITGA5 (110577463): integrin alpha-5 [K06484]
MDM2 (110570608): E3 ubiquitin-protein ligase Mdm2 [K06643; EC 2.3.2.27]
UBE2D1 (110589141): ubiquitin-conjugating enzyme E2 D1 isoform X1 [K06689; EC 2.3.2.23]
UBE2D2 (110590923): ubiquitin-conjugating enzyme E2 D2 [K06689; EC 2.3.2.23]
FOXO1 (110570349): forkhead box protein O1 [K07201]
MTOR (110575132): serine/threonine-protein kinase mTOR isoform X1 [K07203; EC 2.7.11.1]
RPTOR (110572566): regulatory-associated protein of mTOR isoform X1 [K07204]
IKBKB (110573165): inhibitor of nuclear factor kappa-B kinase subunit beta [K07209; EC 2.7.11.10]
IKBKG (110574194): NF-kappa-B essential modulator [K07210]
BCL10 (110580363): B-cell CLL/lymphoma 10 [K07368]
MALT1 (110576994): mucosa-associated lymphoid tissue lymphoma translocation protein 1 [K07369; EC 3.4.22.-]
110570375: ADP-ribosylation factor 2 [K07937]
110578297: ADP-ribosylation factor 1-like [K07937]
ARF1 (110579103): ADP-ribosylation factor 1 [K07937]
ARF6 (110590638): ADP-ribosylation factor 6 [K07941]
PIK3R4 (110570846): phosphoinositide 3-kinase regulatory subunit 4 [K08333; EC 2.7.11.1]
BECN1 (110573215): beclin-1 isoform X1 [K08334]
BECN2 (110574233): beclin-2 [K08334]
ATG12 (110591274): ubiquitin-like protein ATG12 isoform X1 [K08336]
ATG5 (110583684): autophagy protein 5 isoform X1 [K08339]
CAPNS1 (110590138): calpain, small subunit 1 [K08583]
NOD1 (110580034): nucleotide-binding oligomerization domain-containing protein 1 isoform X1 [K08727]
110575385: cytochrome c [K08738]
110579961: cytochrome c [K08738]
110592054: cytochrome c [K08738]
110594255: cytochrome c [K08738]
UBB (123325286): polyubiquitin-B [K08770]
GSK3A (110582275): glycogen synthase kinase-3 alpha isoform X1 [K08822; EC 2.7.11.26]
RIPK2 (110578687): receptor-interacting serine/threonine-protein kinase 2 isoform X1 [K08846; EC 2.7.11.1]
FOXO3 (110583686): forkhead box protein O3 [K09408]
TRAF5 (110573917): TNF receptor-associated factor 5 [K09849]
CXCL8 (110591342): interleukin-8 [K10030]
TLR4 (110581529): toll-like receptor 4 [K10160]
TLR5 (110571356): toll-like receptor 5 [K10168]
MYL2 (110588228): myosin regulatory light chain 2, ventricular/cardiac muscle isoform isoform X1 [K10351]
MAP1LC3C (110574234): microtubule-associated proteins 1A/1B light chain 3C [K10435]
MAP1LC3A (110579399): microtubule-associated proteins 1A/1B light chain 3A [K10435]
110590011: microtubule-associated proteins 1A/1B light chain 3B-like [K10435]
MAP1LC3B (110594190): microtubule-associated proteins 1A/1B light chain 3B isoform X1 [K10435]
RBCK1 (110579506): ranBP-type and C3HC4-type zinc finger-containing protein 1 isoform X1 [K10630; EC 2.3.2.31]
110576062: ubiquitin-conjugating enzyme E2 variant [K10704]
UBE2V1 (110576695): ubiquitin-conjugating enzyme E2 variant [K10704]
UBE2V2 (110578632): ubiquitin-conjugating enzyme E2 variant [K10704]
110571397: histone H3.3A isoform X1 [K11253]
110578551: histone H3 [K11253]
H3-4 (110580256): histone H3.1 [K11253]
110581843: histone H3.3A [K11253]
110585342: histone H3.3A-like [K11253]
110586608: histone H3.1 [K11253]
110588638: histone H3.3C-like [K11253]
123325487: histone H3.3-like [K11253]
123325490: uncharacterized protein LOC123325490 [K11253]
123325491: histone H3.1 [K11253]
123325513: LOW QUALITY PROTEIN: uncharacterized protein LOC123325513 [K11253]
123325515: histone H3.1 [K11253]
123325516: histone H3.1 [K11253]
110574190: chromobox protein homolog 3-like [K11586]
110576958: chromobox protein homolog 3-like [K11586]
CBX3 (110580148): chromobox protein homolog 3 [K11586]
110582883: chromobox protein homolog 3 [K11586]
110583016: chromobox protein homolog 3-like [K11586]
123325103: chromobox protein homolog 3-like [K11586]
RNF31 (110585592): E3 ubiquitin-protein ligase RNF31 isoform X3 [K11974; EC 2.3.2.31]
FOXO4 (110572156): forkhead box protein O4 [K12358]
ELMO1 (110589050): engulfment and cell motility protein 1 isoform X2 [K12366]
CCL5 (110593073): C-C motif chemokine 5 [K12499]
STING1 (110591049): stimulator of interferon genes protein [K12654]
MYL5 (110569766): myosin light chain 5 [K12753]
MYL7 (110592602): myosin regulatory light chain 2, atrial isoform isoform X1 [K12754]
MYL9 (110579699): myosin regulatory light polypeptide 9 isoform X1 [K12755]
MYL10 (110589911): myosin regulatory light chain 10 [K12756]
110572597: myosin regulatory light chain 12A-like [K12757]
110576827: myosin regulatory light chain 12B [K12757]
110576828: myosin regulatory light polypeptide 9 [K12757]
110587287: myosin regulatory light chain 12B-like isoform X1 [K12757]
MYL11 (110589851): myosin regulatory light chain 2, skeletal muscle isoform isoform X1 [K12758]
ARHGEF2 (110573554): Rho guanine nucleotide exchange factor 2 [K12791]
TAB3 (110594320): TGF-beta-activated kinase 1 and MAP3K7-binding protein 3 [K12793]
110589905: apoptosis-associated speck-like protein containing a CARD [K12799]
NLRP3 (110580236): NACHT, LRR and PYD domains-containing protein 3 [K12800]
NLRC4 (110587476): LOW QUALITY PROTEIN: NLR family CARD domain-containing protein 4 [K12805]
U2AF1 (110571044): splicing factor U2AF 35 kDa subunit isoform X2 [K12836]
U2AF1L4 (110590144): splicing factor U2AF 26 kDa subunit isoform X2 [K12836]
DOCK1 (110592745): dedicator of cytokinesis protein 1 [K13708]
SQSTM1 (110580261): sequestosome-1 isoform X1 [K14381]
BNIP3 (110592719): BCL2/adenovirus E1B 19 kDa protein-interacting protein 3 [K15464]
AKT1S1 (110577702): proline-rich AKT1 substrate 1 [K16184]
RRAGA (110573801): Ras-related GTP-binding protein A/B [K16185]
RRAGB (110590380): Ras-related GTP-binding protein A/B [K16185]
RRAGC (110574923): Ras-related GTP-binding protein C/D [K16186]
RRAGD (110583384): Ras-related GTP-binding protein C/D [K16186]
SEPTIN9 (110572579): septin-9 isoform X1 [K16938]
SEPTIN3 (110578236): neuronal-specific septin-3 isoform X1 [K16938]
SEPTIN12 (110587822): septin-12 [K16938]
SEPTIN6 (110576970): septin-6 isoform X1 [K16939]
SEPTIN8 (110591267): septin-8 isoform X1 [K16939]
SEPTIN11 (110591339): septin-11 [K16939]
SEPTIN2 (110570952): septin-2 [K16942]
110584165: septin-2-like [K16942]
110569679: LOW QUALITY PROTEIN: septin-7-like [K16944]
SEPTIN7 (110589066): septin-7 isoform X1 [K16944]
ACTR2 (110588691): actin-related protein 2 isoform X1 [K17260]
ROCK2 (110587399): rho-associated protein kinase 2 [K17388; EC 2.7.11.39]
CGAS (110583453): cyclic GMP-AMP synthase [K17834; EC 2.7.7.86]
FOXO6 (110575428): forkhead box protein O6 [K17847]
ATG14 (110590665): beclin 1-associated autophagy-related key regulator [K17889]
ATG16L1 (110570945): autophagy-related protein 16-1 isoform X2 [K17890]
WIPI1 (110570479): WD repeat domain phosphoinositide-interacting protein 1 [K17908]
WIPI2 (110572003): WD repeat domain phosphoinositide-interacting protein 2 isoform X1 [K17908]
TECPR1 (110571918): tectonin beta-propeller repeat-containing protein 1 [K17988]
PRKCE (110590351): protein kinase C epsilon type [K18050; EC 2.7.11.13]
PRKCQ (110586479): protein kinase C theta type isoform X1 [K18052; EC 2.7.11.13]
CYTH3 (110571992): cytohesin [K18441]
CYTH1 (110572574): cytohesin [K18441]
CYTH2 (110572835): cytohesin [K18441]
CYTH4 (110578115): cytohesin [K18441]
110591992: cytohesin [K18441]
ACTR3B (110582757): actin-related protein 3B isoform X1 [K18584]
ACTR3 (110585789): actin-related protein 3 [K18584]
ELMO2 (110579610): engulfment and cell motility protein 2 isoform X1 [K18985]
FNBP1L (110580320): formin-binding protein 1 [K20121]
FNBP1 (110581883): formin-binding protein 1 [K20121]
SHARPIN (110578998): sharpin isoform X2 [K20894]
CALCOCO2 (110592782): calcium-binding and coiled-coil domain-containing protein 2 [K21348]
GLMN (110580317): glomulin [K23345]
WASL (110588896): LOW QUALITY PROTEIN: neural Wiskott-Aldrich syndrome protein [K23612]
TIFA (110575502): TRAF-interacting protein with FHA domain-containing protein A [K23826]
TNIP1 (110590202): TNFAIP3-interacting protein 1 [K23829]
